Organism: Rattus norvegicus

Receptors in cell-cell communication lists:
- Sele (E-selectin): listed by ConnectomeDB2025; inferred from the human pair; PMID 22814396
- Sell (L-selectin): listed by ConnectomeDB2025; inferred from the human pair; PMID 22814396, 9625756

Ligand: Podxl
Protein name: Podocalyxin